Organism: Coffea canephora
Source: MapMan bin assignment (PLAZA 5.0)

EXO9 core (14):
Cc00_g18100 Cc00_g20190 Cc00_g25260 Cc00_g33640 Cc01_g10930 Cc02_g30130 Cc02_g38930 Cc04_g10640 Cc04_g13300 Cc04_g13970 Cc06_g17110 Cc07_g20870 Cc08_g09460 Cc09_g03050

Associated co-factor activities (16):
Cc00_g00180, Cc00_g10130, Cc01_g13740, Cc02_g23550, Cc04_g07010, Cc05_g04580, Cc05_g07800, Cc05_g12110, Cc06_g17310, Cc07_g01800, Cc07_g05010, Cc07_g12000, Cc10_g00090, Cc10_g13690, Cc10_g13970, Cc10_g16020

MapMan bin: RNA processing > RNA surveillance > exosome complex
Identifier: 16.4.1
Parent bin: RNA processing > RNA surveillance
Child terms with annotated genes: RNA processing > RNA surveillance > exosome complex > EXO9 core complex (14); RNA processing > RNA surveillance > exosome complex > associated co-factor activities (16)
